Vesicle trafficking > endocytic trafficking > Retromer-mediated protein recycling > Retromer complex > component VPS26
Secale cereale, MapMan bin assignment (PLAZA 5.0)

Identifier: 22.4.2.1.3
Parent bin: Vesicle trafficking > endocytic trafficking > Retromer-mediated protein recycling > Retromer complex

Genes assigned to this bin (1):
- GWHGASIY019677
